MapMan bin: Protein biosynthesis > ribosome biogenesis > large ribosomal subunit (LSU) > LSU proteome > component *(RPP3)
Species: Solanum tuberosum
Database: MapMan bin assignment (Mercator4 v7, UniTato)
Identifier: 17.1.2.1.48
Parent bin: Protein biosynthesis > ribosome biogenesis > large ribosomal subunit (LSU) > LSU proteome

Genes assigned to this bin (1):
- Soltu.DM.07G005190
